A KEGG organism pathway
Organism: Sporomusa aerivorans (Prokaryotes > Bacteria > other Bacillota > Sporomusa)
Genes are placed on KEGG's reference pathway by orthology. The organism may not use every step.
Only part of this genome's gene assignments is listed here.

## Reactions
- D-Alanine <=> D-Alanyl-D-alanine. ATP + 2 D-Alanine <=> ADP + Orthophosphate + D-Alanyl-D-alanine (R01150, EC 6.3.2.4). Catalysed by D-alanine-D-alanine ligase: ddlA (SATMO3_48340).

Name of this pathway: Peptidoglycan biosynthesis - Sporomusa aerivorans
KEGG pathway saei00550
Class: Metabolism > Glycan biosynthesis and metabolism
